Organism: Robiginitalea myxolifaciens. Proteins placed by automatic annotation (unreviewed entries).

Sub-pathway: 1-deoxy-D-xylulose 5-phosphate from D-glyceraldehyde 3-phosphate and pyruvate
Step 1 of 1: 1-deoxy-D-xylulose-5-phosphate synthase (EC 2.2.1.7). Genes: dxs (SAMN04490243_0949, A0A1I6FZ11)
  D-glyceraldehyde 3-phosphate + pyruvate + H(+) = 1-deoxy-D-xylulose 5-phosphate + CO2 [RHEA:12605]

Pathway: 1-deoxy-D-xylulose 5-phosphate biosynthesis (metabolic intermediate biosynthesis) in Robiginitalea myxolifaciens.
